10181 (GEMsforTrophicLevels): Carnitine shuttle (cytosolic)
Organism: Heterocephalus glaber
57 reactions and 3 genes.

reaction | equation | compartment | EC | gene rule | PMID
HMR_2591 | CoA + O-acetylcarnitine <-> acetyl-CoA + L-carnitine | cytosol | 2.3.1.21 | Cpt1c or Cpt1a or Cpt1b | 14598172, 2351134, 6361812, 8132483
HMR_0159 | butyryl-CoA + L-carnitine <-> CoA + O-butanoylcarnitine | cytosol | 2.3.1.21 | Cpt1c or Cpt1a or Cpt1b | 12133002, 4475632, 5810070
HMR_2594 | CoA + O-propanoylcarnitine <-> L-carnitine + propanoyl-CoA | cytosol | 2.3.1.21 | Cpt1c or Cpt1a or Cpt1b | 12133002, 4475632, 5810070
HMR_2599 | CoA + malonyl-carnitin <-> L-carnitine + malonyl-CoA | cytosol | 2.3.1.21 | Cpt1c or Cpt1a or Cpt1b | 1735445, 1988962, 2355017, 6361812, 7892212
HMR_2602: Carnitine O-Palmitoyltransferase | CoA + dodecanoylcarnitine <-> lauroyl-CoA + L-carnitine | cytosol | 2.3.1.21 | Cpt1c or Cpt1a or Cpt1b | -
HMR_2605 | CoA + tridecanoylcarnitine <-> L-carnitine + tridecanoyl-CoA | cytosol | 2.3.1.21 | Cpt1c or Cpt1a or Cpt1b | -
HMR_2608: Carnitine O-Palmitoyltransferase | CoA + tetradecanoylcarnitine <-> L-carnitine + myristoyl-CoA | cytosol | 2.3.1.21 | Cpt1c or Cpt1a or Cpt1b | -
HMR_2611: Carnitine O-Palmitoyltransferase | (9E)-tetradecenoyl-CoA + L-carnitine <-> CoA + tetradecenoylcarnitine(5) | cytosol | 2.3.1.21 | Cpt1c or Cpt1a or Cpt1b | -
HMR_2614 | (7Z)-tetradecenoyl-CoA + L-carnitine <-> CoA + tetradecenoylcarnitine(7) | cytosol | 2.3.1.21 | Cpt1c or Cpt1a or Cpt1b | -
HMR_2620: Carnitine O-Palmitoyltransferase | 5-tetradecenoyl-CoA + L-carnitine <-> CoA + tetradecenoylcarnitine(9) | cytosol | 2.3.1.21 | Cpt1c or Cpt1a or Cpt1b | -
HMR_2623 | CoA + pentadecanoylcarnitine <-> L-carnitine + pentadecanoyl-CoA | cytosol | 2.3.1.21 | Cpt1c or Cpt1a or Cpt1b | -
HMR_2626 | CoA + L-palmitoylcarnitine <-> L-carnitine + palmitoyl-CoA | cytosol | 2.3.1.21 | Cpt1c or Cpt1a or Cpt1b | 1735445, 1988962, 2355017, 6361812, 7892212, 14517221, 9691089, 11790793, 14711372, 11356169, 9344464
HMR_2633: Carnitine O-Palmitoyltransferase | 7-hexadecenoyl-CoA + L-carnitine <-> CoA + hexadecenoylcarnitine(9) | cytosol | 2.3.1.21 | Cpt1c or Cpt1a or Cpt1b | -
HMR_2636 | CoA + palmitoleoyl-carnitine <-> L-carnitine + palmitoleoyl-CoA | cytosol | 2.3.1.21 | Cpt1c or Cpt1a or Cpt1b | 1735445, 1988962, 2355017, 6361812, 7892212
HMR_2642 | CoA + heptadecanoylcarnitine <-> heptadecanoyl-CoA + L-carnitine | cytosol | 2.3.1.21 | Cpt1c or Cpt1a or Cpt1b | -
HMR_2648: Carnitine O-Palmitoyltransferase | (10Z)-heptadecenoyl-CoA + L-carnitine <-> CoA + heptadecenoylcarnitine(7) | cytosol | 2.3.1.21 | Cpt1c or Cpt1a or Cpt1b | -
HMR_2651: Carnitine O-Palmitoyltransferase | 9-heptadecenoyl-CoA + L-carnitine <-> CoA + heptadecenoylcarnitine(8) | cytosol | 2.3.1.21 | Cpt1c or Cpt1a or Cpt1b | -
HMR_2654 | CoA + stearoylcarnitine <-> L-carnitine + stearoyl-CoA | cytosol | 2.3.1.21 | Cpt1c or Cpt1a or Cpt1b | -
HMR_2657: Carnitine O-Palmitoyltransferase | (13Z)-octadecenoyl-CoA + L-carnitine <-> CoA + octadecenoylcarnitine(5) | cytosol | 2.3.1.21 | Cpt1c or Cpt1a or Cpt1b | -
HMR_2660 | CoA + octadecenoylcarnitine(7) <-> cis-vaccenoyl-CoA + L-carnitine | cytosol | 2.3.1.21 | Cpt1c or Cpt1a or Cpt1b | -
HMR_2663 | CoA + L-oleoylcarnitine <-> L-carnitine + oleoyl-CoA | cytosol | 2.3.1.21 | Cpt1c or Cpt1a or Cpt1b | 1735445, 1988962, 2355017, 6361812, 7892212
HMR_2666: Carnitine O-Palmitoyltransferase | (9E)-octadecenoyl-CoA + L-carnitine <-> (9E)-octadecenoylcarnitine + CoA | cytosol | 2.3.1.21 | Cpt1c or Cpt1a or Cpt1b | -
HMR_2669: Carnitine O-Palmitoyltransferase | (7Z)-octadecenoyl-CoA + L-carnitine <-> CoA + octadecenoylcarnitine(11) | cytosol | 2.3.1.21 | Cpt1c or Cpt1a or Cpt1b | -
HMR_2672 | (6Z,9Z)-octadecadienoyl-CoA + L-carnitine <-> (6Z,9Z)-octadecadienoylcarnitine + CoA | cytosol | 2.3.1.21 | Cpt1c or Cpt1a or Cpt1b | -
HMR_2675: Carnitine O-Palmitoyltransferase | CoA + nonadecanoylcarnitine <-> L-carnitine + nonadecanoyl-CoA | cytosol | 2.3.1.21 | Cpt1c or Cpt1a or Cpt1b | -
HMR_2678 | CoA + eicosanoylcarnitine <-> eicosanoyl-CoA + L-carnitine | cytosol | 2.3.1.21 | Cpt1c or Cpt1a or Cpt1b | -
HMR_2681: Carnitine O-Palmitoyltransferase | (13Z)-eicosenoyl-CoA + L-carnitine <-> CoA + eicosenoylcarnitine(7) | cytosol | 2.3.1.21 | Cpt1c or Cpt1a or Cpt1b | -
HMR_2684: Carnitine O-Palmitoyltransferase | (11Z)-eicosenoyl-CoA + L-carnitine <-> CoA + eicosenoylcarnitine(9) | cytosol | 2.3.1.21 | Cpt1c or Cpt1a or Cpt1b | -
HMR_2687: Carnitine O-Palmitoyltransferase | 9-eicosenoyl-CoA + L-carnitine <-> CoA + eicosenoylcarnitine(11) | cytosol | 2.3.1.21 | Cpt1c or Cpt1a or Cpt1b | -
HMR_2690: Carnitine O-Palmitoyltransferase | (8Z,11Z)-eicosadienoyl-CoA + L-carnitine <-> (8Z,11Z)-eicosadienoylcarnitine + CoA | cytosol | 2.3.1.21 | Cpt1c or Cpt1a or Cpt1b | -
HMR_2693: Carnitine O-Palmitoyltransferase | (5Z,8Z,11Z)-eicosatrienoyl-CoA + L-carnitine <-> (5Z,8Z,11Z)-eicosatrienoylcarnitine + CoA | cytosol | 2.3.1.21 | Cpt1c or Cpt1a or Cpt1b | -
HMR_2699: Carnitine O-Palmitoyltransferase | CoA + heneicosanoylcarnitine <-> heneicosanoyl-CoA + L-carnitine | cytosol | 2.3.1.21 | Cpt1c or Cpt1a or Cpt1b | -
HMR_2702: Carnitine O-Palmitoyltransferase | CoA + docosanoylcarnitine <-> docosanoyl-CoA + L-carnitine | cytosol | 2.3.1.21 | Cpt1c or Cpt1a or Cpt1b | -
HMR_2705: Carnitine O-Palmitoyltransferase | (13Z)-docosenoyl-CoA + L-carnitine <-> CoA + docosenoylcarnitine | cytosol | 2.3.1.21 | Cpt1c or Cpt1a or Cpt1b | -
HMR_2708: Carnitine O-Palmitoyltransferase | (11Z)-docosenoyl-CoA + L-carnitine <-> CoA + docosenoylcarnitine(11) | cytosol | 2.3.1.21 | Cpt1c or Cpt1a or Cpt1b | -
HMR_2711: Carnitine O-Palmitoyltransferase | CoA + octadecatrienoylcarnitine <-> L-carnitine + linolenoyl-CoA | cytosol | 2.3.1.21 | Cpt1c or Cpt1a or Cpt1b | -
HMR_2714 | (6Z,9Z,12Z,15Z)-octadecatetraenoyl-CoA + L-carnitine <-> (6Z,9Z,12Z,15Z)-octadecatetraenoylcarnitine + CoA | cytosol | 2.3.1.21 | Cpt1c or Cpt1a or Cpt1b | -
HMR_2717 | (8Z,11Z,14Z,17Z)-eicosatetraenoyl-CoA + L-carnitine <-> (8Z,11Z,14Z,17Z)-eicosatetraenoylcarnitine + CoA | cytosol | 2.3.1.21 | Cpt1c or Cpt1a or Cpt1b | -
HMR_2720 | (5Z,8Z,11Z,14Z,17Z)-eicosapentaenoyl-CoA + L-carnitine <-> (5Z,8Z,11Z,14Z,17Z)-eicosapentaenoylcarnitine + CoA | cytosol | 2.3.1.21 | Cpt1c or Cpt1a or Cpt1b | -
HMR_2726 | (7Z,10Z,13Z,16Z,19Z)-docosapentaenoyl-CoA + L-carnitine <-> (7Z,10Z,13Z,16Z,19Z)-docosapentaenoylcarnitine + CoA | cytosol | 2.3.1.21 | Cpt1c or Cpt1a or Cpt1b | -
HMR_2730 | (4Z,7Z,10Z,13Z,16Z,19Z)-docosahexaenoyl-CoA + L-carnitine <-> CoA + docosahexaenoylcarnitine | cytosol | 2.3.1.21 | Cpt1c or Cpt1a or Cpt1b | -
HMR_2733: Carnitine O-Palmitoyltransferase | (11Z,14Z,17Z)-eicosatrienoyl-CoA + L-carnitine <-> (11Z,14Z,17Z)-eicosatrienoylcarnitine + CoA | cytosol | 2.3.1.21 | Cpt1c or Cpt1a or Cpt1b | -
HMR_2736: Carnitine O-Palmitoyltransferase | 13,16,19-docosatrienoyl-CoA + L-carnitine <-> 13,16,19-docosatrienoylcarnitine + CoA | cytosol | 2.3.1.21 | Cpt1c or Cpt1a or Cpt1b | -
HMR_2739: Carnitine O-Palmitoyltransferase | 10,13,16,19-docosatetraenoyl-CoA + L-carnitine <-> 10,13,16,19-docosatetraenoylcarnitine + CoA | cytosol | 2.3.1.21 | Cpt1c or Cpt1a or Cpt1b | -
HMR_2742 | CoA + linoleic-carnitine <-> L-carnitine + linoleoyl-CoA | cytosol | 2.3.1.21 | Cpt1c or Cpt1a or Cpt1b | 1735445, 1988962, 2355017, 6361812, 7892212
HMR_2746 | CoA + gamma-linolenoylcarnitine <-> gamma-linolenoyl-CoA + L-carnitine | cytosol | 2.3.1.21 | Cpt1c or Cpt1a or Cpt1b | -
HMR_2752 | CoA + eicosatrienoylcarnitine <-> dihomo-gamma-linolenoyl-CoA + L-carnitine | cytosol | 2.3.1.21 | Cpt1c or Cpt1a or Cpt1b | -
HMR_2755 | arachidonyl-carnitine + CoA <-> arachidonyl-CoA + L-carnitine | cytosol | 2.3.1.21 | Cpt1c or Cpt1a or Cpt1b | 1735445, 1988962, 2355017, 6361812, 7892212
HMR_2759 | (7Z,10Z,13Z,16Z)-docosatetraenoyl-CoA + L-carnitine <-> CoA + ocosatetraenoylcarnitine | cytosol | 2.3.1.21 | Cpt1c or Cpt1a or Cpt1b | -
HMR_2762 | (4Z,7Z,10Z,13Z,16Z)-docosapentaenoyl-CoA + L-carnitine <-> (4Z,7Z,10Z,13Z,16Z)-docosapentaenoylcarnitine + CoA | cytosol | 2.3.1.21 | Cpt1c or Cpt1a or Cpt1b | -
HMR_2768: Carnitine O-Palmitoyltransferase | (11Z,14Z)-eicosadienoyl-CoA + L-carnitine <-> CoA + eicosadienoylcarnitine | cytosol | 2.3.1.21 | Cpt1c or Cpt1a or Cpt1b | -
HMR_2771: Carnitine O-Palmitoyltransferase | (13Z,16Z)-docosadienoyl-CoA + L-carnitine <-> (13Z,16Z)-docosadienoylcarnitine + CoA + H+ | cytosol | 2.3.1.21 | Cpt1c or Cpt1a or Cpt1b | -
HMR_2774: Carnitine O-Palmitoyltransferase | 10,13,16-docosatrienoyl-CoA + L-carnitine <-> 10,13,16-docosatrienoylcarnitine + CoA | cytosol | 2.3.1.21 | Cpt1c or Cpt1a or Cpt1b | -
HMR_2877 | 12,15,18,21-tetracosatetraenoyl-CoA + L-carnitine <-> 12,15,18,21-tetracosatetraenoylcarnitine + CoA | cytosol | 2.3.1.21 | Cpt1c or Cpt1a or Cpt1b | -
HMR_3032 | CoA + L-octanoylcarnitine <-> L-carnitine + octanoyl-CoA | cytosol | 2.3.1.21 | Cpt1c or Cpt1a or Cpt1b | 1735445, 1988962, 2355017, 6361812, 7892212
HMR_3521 | 4(R),8-dimethyl-nonanoyl-CoA + L-carnitine <-> 4,8-dimethylnonanoylcarnitine + CoA | cytosol | - | - | -
HMR_8419 | 2(S),6-dimethyl-heptanoyl-CoA + L-carnitine <-> 2,6-dimethylheptanoyl-carnitine + CoA | cytosol | - | - | -

Genes: Cpt1c, Cpt1a, Cpt1b